Organism: Elaeis guineensis
Source: MapMan bin assignment (PLAZA 5.0)

COMPASS trimethylation complex (10):
p5.00_sc00009_p0233, p5.00_sc00021_p0016, p5.00_sc00083_p0030, p5.00_sc00086_p0038, p5.00_sc00127_p0002, p5.00_sc00155_p0004, p5.00_sc00174_p0032, p5.00_sc00414_p0005, p5.00_sc01094_p0001, p5.00_sc01373_p0002

Class-I methyltransferase activities (29):
p5.00_sc00002_p0315, p5.00_sc00003_p0191, p5.00_sc00004_p0014, p5.00_sc00008_p0175, p5.00_sc00010_p0066, p5.00_sc00010_p0168, p5.00_sc00018_p0141, p5.00_sc00019_p0159, p5.00_sc00028_p0105, p5.00_sc00033_p0241, p5.00_sc00038_p0002, p5.00_sc00038_p0003, p5.00_sc00042_p0088, p5.00_sc00048_p0035, p5.00_sc00061_p0049, p5.00_sc00062_p0035, p5.00_sc00076_p0039, p5.00_sc00080_p0112, p5.00_sc00129_p0007, p5.00_sc00161_p0010, p5.00_sc00161_p0023, p5.00_sc00173_p0004, p5.00_sc00247_p0012, p5.00_sc00284_p0011, p5.00_sc00302_p0004,
p5.00_sc00302_p0005, p5.00_sc00320_p0003, p5.00_sc00357_p0002, p5.00_sc00435_p0004

Class-II methyltransferase (9):
p5.00_sc00008_p0131 p5.00_sc00019_p0121 p5.00_sc00031_p0141 p5.00_sc00042_p0011 p5.00_sc00045_p0114 p5.00_sc00088_p0007 p5.00_sc00120_p0005 p5.00_sc00845_p0003 p5.00_sc01192_p0001

Class-III methyltransferase (7):
p5.00_sc00001_p0297, p5.00_sc00004_p0092, p5.00_sc00018_p0103, p5.00_sc00054_p0145, p5.00_sc00126_p0022, p5.00_sc00342_p0005, p5.00_sc00591_p0002

Class-IV methyltransferase (1):
p5.00_sc00182_p0011

Class-V methyltransferase (4):
p5.00_sc00076_p0090, p5.00_sc00083_p0065, p5.00_sc00366_p0005, p5.00_sc00645_p0001

AOD group demethylase activities (4):
p5.00_sc00097_p0038, p5.00_sc00049_p0104, p5.00_sc00016_p0059, p5.00_sc00056_p0034

JmjC group demethylase activities (25):
p5.00_sc00002_p0061, p5.00_sc00004_p0177, p5.00_sc00005_p0058, p5.00_sc00008_p0100, p5.00_sc00010_p0075, p5.00_sc00017_p0090, p5.00_sc00021_p0056, p5.00_sc00021_p0057, p5.00_sc00022_p0024, p5.00_sc00037_p0145, p5.00_sc00071_p0086, p5.00_sc00075_p0013, p5.00_sc00076_p0026, p5.00_sc00079_p0017, p5.00_sc00103_p0071, p5.00_sc00119_p0009, p5.00_sc00130_p0058, p5.00_sc00154_p0015, p5.00_sc00170_p0042, p5.00_sc00224_p0009, p5.00_sc00273_p0015, p5.00_sc00345_p0001, p5.00_sc00345_p0002, p5.00_sc00356_p0021, p5.00_sc00606_p0003

Reader activities (6):
p5.00_sc00004_p0429, p5.00_sc00020_p0161, p5.00_sc00033_p0210, p5.00_sc00096_p0029, p5.00_sc00131_p0017, p5.00_sc04542_p0001

MapMan bin: Chromatin organisation > post-translational histone modification > histone lysine methylation
Identifier: 12.3.3
Parent bin: Chromatin organisation > post-translational histone modification
Child terms with annotated genes: Chromatin organisation > post-translational histone modification > histone lysine methylation > COMPASS histone trimethylation complex (10); Chromatin organisation > post-translational histone modification > histone lysine methylation > class-I histone methyltransferase activities (29); Chromatin organisation > post-translational histone modification > histone lysine methylation > class-II histone methyltransferase (ASH) (9); Chromatin organisation > post-translational histone modification > histone lysine methylation > class-III histone methyltransferase (Trithorax) (7); Chromatin organisation > post-translational histone modification > histone lysine methylation > class-IV histone methyltransferase (ATXR) (1); Chromatin organisation > post-translational histone modification > histone lysine methylation > class-V histone methyltransferase (Suvar) (4); Chromatin organisation > post-translational histone modification > histone lysine methylation > AOD group histone demethylase activities (4); Chromatin organisation > post-translational histone modification > histone lysine methylation > JmjC group histone demethylase activities (25); Chromatin organisation > post-translational histone modification > histone lysine methylation > histone methylation reader activities (6)
